Upstream protein: Epas1
Organism: Mus musculus (translated from human by orthology)
Modification: phosphorylation
Evidence: text mining, prediction, high-throughput screens or automatic expansion of pathway diagrams; not curated as such by hand; the effect may be indirect
Protein name: Endothelial PAS domain-containing protein 1

Proteins and sites reported downstream:
1. Tp53: Ser18 [REACH; PMID 21614094]
2. Trp53: Ser18 [REACH; PMID 21614094]